MapMan bin: DNA damage response > nonhomologous end-joining (NHEJ) repair > Ku70-Ku80 helicase complex
Species: Physcomitrium patens
Database: MapMan bin assignment (PLAZA 5.0)
Identifier: 14.4.1
Parent bin: DNA damage response > nonhomologous end-joining (NHEJ) repair
Child terms with annotated genes: DNA damage response > nonhomologous end-joining (NHEJ) repair > Ku70-Ku80 helicase complex > component KU70 (1); DNA damage response > nonhomologous end-joining (NHEJ) repair > Ku70-Ku80 helicase complex > component KU80 (1)

DNA damage response > nonhomologous end-joining (NHEJ) repair > Ku70-Ku80 helicase complex > component KU70 (1):
- LOC112295430 (ATP-dependent DNA helicase 2 subunit KU70)

DNA damage response > nonhomologous end-joining (NHEJ) repair > Ku70-Ku80 helicase complex > component KU80 (1):
LOC112275165
